Organism: Coffea canephora
Source: MapMan bin assignment (PLAZA 5.0)

Genes assigned to this bin (1):
- Cc07_g14130

MapMan bin: Lipid metabolism > fatty acid biosynthesis > endoplasmic reticulum-localized fatty acid elongase (FAE) system > fatty acid elongation complex > 3-hydroxyacyl-CoA dehydratase (HCD)
Identifier: 5.1.6.1.2
Parent bin: Lipid metabolism > fatty acid biosynthesis > endoplasmic reticulum-localized fatty acid elongase (FAE) system > fatty acid elongation complex
